Organism: Alteromonas naphthalenivorans. Proteins placed by automatic annotation (unreviewed entries).

Sub-pathway: UDP-alpha-D-glucuronate from UDP-alpha-D-glucose
Step 1 of 1: UDP-glucose 6-dehydrogenase (EC 1.1.1.22). Genes: ambt_18865 (F5Z633)
  UDP-alpha-D-glucose + 2 NAD(+) + H2O = UDP-alpha-D-glucuronate + 2 NADH + 3 H(+) [RHEA:23596]

Pathway: UDP-alpha-D-glucuronate biosynthesis (nucleotide-sugar biosynthesis) in Alteromonas naphthalenivorans.
